Heparin biosynthesis in Upupa epops

Class: Glycan metabolism. Proteins placed by automatic annotation (unreviewed entries).

Member: heparosan-N-sulfate-glucuronate 5-epimerase (EC 5.1.3.17). Genes: Glce (UPUEPO_R09758, A0A7K6AQF6)
  [heparosan-N-sulfate](n) = [heparan-N-sulfate](n) [RHEA:20197]
Member: [heparan sulfate]-glucosamine N-sulfotransferase (EC 2.8.2.8). Genes: Ndst1 (UPUEPO_R00115, A0A7K6AQ04)
  alpha-D-glucosaminyl-[heparan sulfate](n) + 3'-phosphoadenylyl sulfate = N-sulfo-alpha-D-glucosaminyl-[heparan sulfate](n) + adenosine 3',5'-bisphosphate + 2 H(+) [RHEA:21980]
Other members. Genes: Ndst2 (UPUEPO_R09062, A0A7K6ANM7), Ndst4 (UPUEPO_R04977, A0A7K6ATW4)
